# RNA degradation - Auxenochlorella protothecoides
KEGG pathway apro03018
Organism: Auxenochlorella protothecoides (Eukaryotes > Plants > Green algae > Trebouxiophyceae)
Genes are placed on KEGG's reference pathway by orthology. The organism may not use every step.
Class: Genetic Information Processing > Folding, sorting and degradation

## Interactions and regulation (reference wiring, genes placed by orthology)
- F751_0550 [PAN2] binds F751_2212 [PAN3].

## Genes
- F751_3598: Exosome complex component CSL4 [K07573]
- F751_4583: Exosome complex component rrp4 [K03679]
- F751_0175: Putative exosome complex component rrp40 [K03681]
- F751_0246: Exosome complex component RRP43 [K12586]
- F751_2832: Exosome complex component MTR3 [K12587]
- F751_5447: Exosome complex component RRP41 [K11600]
- F751_2326: Exosome complex component RRP45 [K03678]
- F751_1958: Poly(A) RNA polymerase protein 2 [K03514; EC 2.7.7.19]
- F751_1959: Poly(A) RNA polymerase protein 2 [K03514; EC 2.7.7.19]
- F751_5630: PAP-associated domain-containing protein 5 [K03514; EC 2.7.7.19]
- F751_3524: Superkiller viralicidic activity 2-like 2 [K12598; EC 5.6.2.6]
- F751_4582: Superkiller viralicidic activity 2-like 2 [K12598; EC 5.6.2.6]
- F751_2480: Helicase SKI2W [K12599; EC 5.6.2.6]
- F751_2519: WD repeat-containing protein 61 [K12602]
- F751_2453: Carbon catabolite repressor protein 4-like protein 2 [K12603; EC 3.1.13.4]
- F751_5980: General negative regulator of transcription subunit 1 [K12604]
- F751_5198: putative NOT transcription complex subunit VIP2 [K12605]
- F751_6420: CCR4-NOT transcription complex subunit 3 [K12580]
- F751_6538: CCR4-NOT transcription complex subunit 4 [K10643; EC 2.3.2.27]
- F751_0840: putative CCR4-associated factor 1-like protein 7 [K12581]
- F751_2047: Cell differentiation protein RCD1-like protein [K12606]
- F751_0592: ABC transporter I family member 20 [K12608]
- F751_2435: ABC transporter I family member 19 [K12608]
- F751_0566: putative ATP-dependent RNA helicase [K14442; EC 5.6.2.6]
- F751_5277: Poly(A)-specific ribonuclease PARN [K01148; EC 3.1.13.4]
- F751_0550: PAB-dependent poly(A)-specific ribonuclease subunit 2 [K12571; EC 3.1.13.4]
- F751_2212: PAB-dependent poly(A)-specific ribonuclease subunit 3 [K12572]
- F751_1703: mRNA-decapping enzyme-like protein [K12611; EC 3.-.-.-]
- F751_4874: mRNA decapping complex subunit 2 [K12613; EC 3.6.1.62]
- F751_4693: 5'-3' exoribonuclease 1 [K12618; EC 3.1.13.-]
- F751_3484: U6 snRNA-associated Sm-like protein LSm1 [K12620]
- F751_0881: U6 snRNA-associated Sm-like protein LSm2 [K12621]
- F751_3145: U6 snRNA-associated Sm-like protein LSm3 [K12622]
- F751_3055: putative U6 snRNA-associated Sm-like protein LSm4 [K12623]
- F751_3405: U6 snRNA-associated Sm-like protein LSm5 [K12624]
- F751_0442: U6 snRNA-associated Sm-like protein LSm6 [K12625]
- F751_6659: U6 snRNA-associated Sm-like protein LSm7 [K12626]
- F751_5776: N-alpha-acetyltransferase 38, NatC auxiliary subunit [K12627]
- F751_0169: Enolase [K01689; EC 4.2.1.11]
- F751_2382: Polyribonucleotide nucleotidyltransferase [K00962; EC 2.7.7.8]
- F751_5225: Polyribonucleotide nucleotidyltransferase [K00962; EC 2.7.7.8]
- F751_0280: 6-phosphofructokinase 5, chloroplastic [K00850; EC 2.7.1.11]
- F751_2691: 6-phosphofructokinase 5, chloroplastic [K00850; EC 2.7.1.11]
- F751_3282: 6-phosphofructokinase 5, chloroplastic [K00850; EC 2.7.1.11]
- F751_4506: Heat shock 70 kDa protein, mitochondrial [K04043]
- F751_2428: RuBisCO large subunit-binding protein subunit beta, chloroplastic [K04077; EC 5.6.1.7]
- F751_5178: Chaperonin CPN60, mitochondrial [K04077; EC 5.6.1.7]
- F751_5296: RuBisCO large subunit-binding protein subunit alpha, chloroplastic [K04077; EC 5.6.1.7]
